Lipid IV(A) biosynthesis in Xenorhabdus ishibashii

Class: Glycolipid biosynthesis. Proteins placed by automatic annotation (unreviewed entries).

Sub-pathway: lipid IV(A) from (3R)-3-hydroxytetradecanoyl-[acyl-carrier-protein] and UDP-N-acetyl-alpha-D-glucosamine
Step 1 of 6: acyl-[acyl-carrier-protein]--UDP-N-acetylglucosamine O-acyltransferase (EC 2.3.1.129). Genes: lpxA (Xish_01073, A0A2D0KER8)
  a (3R)-hydroxyacyl-[ACP] + UDP-N-acetyl-alpha-D-glucosamine = a UDP-3-O-[(3R)-3-hydroxyacyl]-N-acetyl-alpha-D-glucosamine + holo-[ACP] [RHEA:67812]
Step 2 of 6: UDP-3-O-acyl-N-acetylglucosamine deacetylase (EC 3.5.1.108). Genes: lpxC (Xish_00731, A0A2D0KDS6)
  a UDP-3-O-[(3R)-3-hydroxyacyl]-N-acetyl-alpha-D-glucosamine + H2O = a UDP-3-O-[(3R)-3-hydroxyacyl]-alpha-D-glucosamine + acetate [RHEA:67816]
Step 3 of 6: UDP-3-O-(3-hydroxymyristoyl)glucosamine N-acyltransferase (EC 2.3.1.191). Genes: lpxD (Xish_01075, A0A2D0KET0)
  a UDP-3-O-[(3R)-3-hydroxyacyl]-alpha-D-glucosamine + a (3R)-hydroxyacyl-[ACP] = a UDP-2-N,3-O-bis[(3R)-3-hydroxyacyl]-alpha-D-glucosamine + holo-[ACP] + H(+) [RHEA:53836]
  UDP-3-O-[(3R)-3-hydroxytetradecanoyl]-alpha-D-glucosamine + (3R)-hydroxytetradecanoyl-[ACP] = UDP-2-N,3-O-bis[(3R)-3-hydroxytetradecanoyl]-alpha-D-glucosamine + holo-[ACP] + H(+) [RHEA:17817]
Step 4 of 6: UDP-2,3-diacylglucosamine diphosphatase (EC 3.6.1.54). Genes: lpxH (Xish_00985, A0A2D0KEU4)
  UDP-2-N,3-O-bis[(3R)-3-hydroxytetradecanoyl]-alpha-D-glucosamine + H2O = 2-N,3-O-bis[(3R)-3-hydroxytetradecanoyl]-alpha-D-glucosaminyl 1-phosphate + UMP + 2 H(+) [RHEA:25213]
Step 5 of 6: lipid-A-disaccharide synthase (EC 2.4.1.182). Genes: lpxB (Xish_01072, A0A2D0KF23)
  a lipid X + a UDP-2-N,3-O-bis[(3R)-3-hydroxyacyl]-alpha-D-glucosamine = a lipid A disaccharide + UDP + H(+) [RHEA:67828]
  2-N,3-O-bis[(3R)-3-hydroxytetradecanoyl]-alpha-D-glucosaminyl 1-phosphate + UDP-2-N,3-O-bis[(3R)-3-hydroxytetradecanoyl]-alpha-D-glucosamine = lipid A disaccharide (E. coli) + UDP + H(+) [RHEA:22668]
Step 6 of 6: tetraacyldisaccharide 4'-kinase (EC 2.7.1.130). Genes: lpxK (Xish_00427, A0A2D0KCY0)
  a lipid A disaccharide + ATP = a lipid IVA + ADP + H(+) [RHEA:67840]
